Organism: Anaerohalosphaera lusitana ST-NAGAB-D1, genome GCF_002007645.1 (Planctomycetota); 2 of 11 orthologous groups of one pathway present.

- PyrR, Uracil phosphoribosyltransferase (COG2065; EC 2.4.2.9): STSP2_RS16660 (WP_146663843.1, 175 aa)
  UMP + diphosphate = 5-phospho-alpha-D-ribose 1-diphosphate + uracil
- NrdA, Ribonucleotide reductase alpha subunit (COG0209; EC 1.17.4.1): STSP2_RS02955 (WP_146659720.1, 1023 aa)
  a 2'-deoxyribonucleoside 5'-diphosphate + [thioredoxin]-disulfide + H2O = a ribonucleoside 5'-diphosphate + [thioredoxin]-dithiol
Not found in this genome: Cdd (COG0295), SsnA (COG0402), Upp (COG0035), Udk (COG0572), DeoA (COG0213), NrdB (COG0208), Tdk (COG1435), Udp (COG2820), URH1 (COG1957)

Pathway or system: Pyrimidine salvage.
